RNA biosynthesis > transcriptional regulation > NIN-like  transcription factor superfamily
Solanum tuberosum, MapMan bin assignment (PLAZA 5.0)

Identifier: 15.5.6
Parent bin: RNA biosynthesis > transcriptional regulation
Child terms with annotated genes: RNA biosynthesis > transcriptional regulation > NIN-like  transcription factor superfamily > transcription factor (RKD) (2); RNA biosynthesis > transcriptional regulation > NIN-like  transcription factor superfamily > transcription factor (NLP) (11)

RNA biosynthesis > transcriptional regulation > NIN-like  transcription factor superfamily > transcription factor (RKD) (2):
- PGSC0003DMG400021751
- PGSC0003DMG400018531

RNA biosynthesis > transcriptional regulation > NIN-like  transcription factor superfamily > transcription factor (NLP) (11):
- LOC102578341 (protein NLP6-like)
- LOC102581207 (protein NLP7-like)
- LOC102596781 (protein NLP9-like)
- LOC102599232 (protein NLP4)
- LOC102601001 (protein NLP7-like)
- LOC102601351 (protein NLP6-like)
- LOC102602337 (protein NLP9-like)
- LOC107059198 (protein NLP7-like)
- LOC107062313 (protein NLP7-like)
- PGSC0003DMG400014662
- PGSC0003DMG402032501
